RNA processing > organelle machinery > ribonuclease activities > endoribonuclease (RNC3/4)
Cenchrus purpureus, MapMan bin assignment (PLAZA 5.0)

Identifier: 16.11.1.8
Parent bin: RNA processing > organelle machinery > ribonuclease activities

Genes assigned to this bin (2):
- GWHGAORA040953
- GWHGAORA033982
